L-serine biosynthesis in Veronia pacifica

Class: Amino-acid biosynthesis. Proteins placed by automatic annotation (unreviewed entries).

Sub-pathway: L-serine from 3-phospho-D-glycerate
Step 1 of 3: phosphoglycerate dehydrogenase (EC 1.1.1.95); 2-oxoglutarate reductase (EC 1.1.1.399). Genes: A8L45_17285 (A0A1C3EDR1)
  (2R)-3-phosphoglycerate + NAD(+) = 3-phosphooxypyruvate + NADH + H(+) [RHEA:12641]
  (R)-2-hydroxyglutarate + NAD(+) = 2-oxoglutarate + NADH + H(+) [RHEA:49612]
Step 2 of 3: phosphoserine transaminase (EC 2.6.1.52). Genes: serC (A8L45_07070, A0A1C3EM51)
  O-phospho-L-serine + 2-oxoglutarate = 3-phosphooxypyruvate + L-glutamate [RHEA:14329]
  4-(phosphooxy)-L-threonine + 2-oxoglutarate = (R)-3-hydroxy-2-oxo-4-phosphooxybutanoate + L-glutamate [RHEA:16573]
Step 3 of 3: phosphoserine phosphatase (EC 3.1.3.3). Genes: A8L45_09555 (A0A1C3EK63)
  O-phospho-D-serine + H2O = D-serine + phosphate [RHEA:24873]
  O-phospho-L-serine + H2O = L-serine + phosphate [RHEA:21208]
